4 hydroxyphenylacetate catabolism in Amycolatopsis halophila YIM 93223
Subsystem of EMBL GEMs Amycolatopsis halophila YIM 93223, a genome-scale metabolic model of Amycolatopsis halophila YIM 93223. It holds 5 reactions and 4 genes.
The model file names no subsystems; reactions are grouped by the subsystem or pathway that their identifiers have in BiGG, VMH, KEGG or MetaCyc, so a group may be only a fragment of its pathway.

reaction | equation | compartment | EC | gene rule | PMID
4HOXPACMOF: 4 hydroxyphenylacetate 3 monooxygenase FADH2 | Flavin adenine dinucleotide reduced + O2 + 4-Hydroxyphenylacetate => Flavin adenine dinucleotide oxidized + H2O + 3-4-Dihydroxyphenylacetate | cytosol | 1.14.14.9 | WP_051400095.1 | -
DHPDO: 3 4 dihydroxyphenylacetate 2 3 dioxygenase | O2 + 3-4-Dihydroxyphenylacetate => H+ + 2-Hydroxy-5-carboxymethylmuconate-Semialdehyde | cytosol | 1.13.11.15 | - | -
CMCMSAD: 4 carboxy 2 hydroxymuconate 6 semialdehyde dehydrogenase | H2O + Nicotinamide adenine dinucleotide + 2-Hydroxy-5-carboxymethylmuconate-Semialdehyde => 2 H+ + Nicotinamide adenine dinucleotide - reduced + 5-Carboxymethyl-2-hydroxymuconate | cytosol | 1.2.1.60 | WP_034271366.1 | -
HPA3MO: 4 hydroxyphenylacetate 3 monooxygenase nadh | H+ + Nicotinamide adenine dinucleotide - reduced + O2 + 4-Hydroxyphenylacetate => H2O + Nicotinamide adenine dinucleotide + 3-4-Dihydroxyphenylacetate | cytosol | 1.14.14.9 | WP_034277974.1 or WP_051400095.1 or (WP_034277974.1 and WP_051400095.1) | -
OPTCCL: 5 carboxy 2 oxohept 3 enedioate decarboxylation | H+ + 5-Carboxy-2-oxohept-3-enedioate => CO2 + 2-Hydroxyhepta-2-4-dienedioate | cytosol | - | WP_034268568.1 | -